MapMan bin: Multi-process regulation > RAM (Regulation of Ace2 and Morphogenesis) signalling
Species: Oryza sativa Kitaake
Database: MapMan bin assignment (PLAZA 5.0)
Identifier: 27.12
Parent bin: Multi-process regulation
Child terms with annotated genes: Multi-process regulation > RAM (Regulation of Ace2 and Morphogenesis) signalling > protein kinase component (NDR) (4); Multi-process regulation > RAM (Regulation of Ace2 and Morphogenesis) signalling > NDR-activator component (MOB1/2) (4); Multi-process regulation > RAM (Regulation of Ace2 and Morphogenesis) signalling > protein kinase component (SIK1) (1); Multi-process regulation > RAM (Regulation of Ace2 and Morphogenesis) signalling > scaffold component (MO25) (4); Multi-process regulation > RAM (Regulation of Ace2 and Morphogenesis) signalling > scaffold component (FRY) (1)

Multi-process regulation > RAM (Regulation of Ace2 and Morphogenesis) signalling > protein kinase component (NDR) (4):
OsKitaake01g063100 OsKitaake05g223200 OsKitaake10g131000 OsKitaake12g100100

Multi-process regulation > RAM (Regulation of Ace2 and Morphogenesis) signalling > NDR-activator component (MOB1/2) (4):
- OsKitaake03g213300
- OsKitaake03g237900
- OsKitaake08g042600
- OsKitaake10g085700

Multi-process regulation > RAM (Regulation of Ace2 and Morphogenesis) signalling > protein kinase component (SIK1) (1):
OsKitaake03g343100

Multi-process regulation > RAM (Regulation of Ace2 and Morphogenesis) signalling > scaffold component (MO25) (4):
OsKitaake07g208500 OsKitaake03g056900 OsKitaake03g185000 OsKitaake07g251600

Multi-process regulation > RAM (Regulation of Ace2 and Morphogenesis) signalling > scaffold component (FRY) (1):
- OsKitaake02g396000
